Cholesterol biosynthesis I

Organism: Synechocystis sp. PCC 6803
Source: Plant Reactome R-SPC-1119559; GO: obsolete cholesterol biosynthetic process via lathosterol (GO:0033490)

Inferred computationally, by protein orthology, from the curated rice pathway; names of forms and residue numbers follow that pathway's proteins.

Part of: Fatty acid and lipid metabolism

Steps in order:

1. Farnesyl-diphosphate farnesyltransferase
Equation: FAPP -> PPi + PSQPP
Takes place in: cytosol
Catalyst: sll0513, obsolete farnesyl-diphosphate farnesyltransferase activity (EC 2.5.1.21)
Where:
  FAPP = 2-trans,6-trans-farnesyl diphosphate(3-)
  PSQPP = presqualene diphosphate
Leads to: step 2

2. presqualene diphosphate+NAD(P)H->squalene+NAD(P)++diphosphate
Equation: PSQPP + NAD(P)H -> SQNE + NAD(P)+ + PPi
Takes place in: cytosol
Catalyst: sll0513, obsolete farnesyl-diphosphate farnesyltransferase activity (EC 2.5.1.21)
Where:
  NAD(P)H = any of NADH, NADPH
  SQNE = squalene
  NAD(P)+ = any of NAD+, NADP+

Participating genes (1): sll0513